Organism: Setaria italica
Source: MapMan bin assignment (PLAZA 5.0)

Subgroup 1 (127):
Seita.6G168800, Seita.7G284900, Seita.9G222100, Seita.9G074800, Seita.5G192400, Seita.9G390800, Seita.7G125200, Seita.7G219700, Seita.3G051800, Seita.3G079800, Seita.4G205800, Seita.1G209100, Seita.6G097100, Seita.4G221900, Seita.7G279500, Seita.5G382600, Seita.2G140900, Seita.6G238400, Seita.6G160100, Seita.9G204400, Seita.5G377100, Seita.4G261400, Seita.5G028900, Seita.7G161400, Seita.5G239400,
Seita.3G408700, Seita.3G402900, Seita.5G386900, Seita.1G344700, Seita.9G368500, Seita.2G289900, Seita.5G043900, Seita.5G025200, Seita.1G117000, Seita.2G351400, Seita.5G398000, Seita.1G309600, Seita.5G283200, Seita.5G119000, Seita.1G007300, Seita.7G220500, Seita.2G204300, Seita.1G077900, Seita.8G057800, Seita.5G008900, Seita.3G278400, Seita.3G331100, Seita.3G062200, Seita.6G158800, Seita.9G171200,
Seita.3G055800, Seita.4G115200, Seita.2G400600, Seita.6G154200, Seita.1G239400, Seita.3G154700, Seita.3G350800, Seita.7G307500, Seita.5G286200, Seita.2G320600, Seita.1G250600, Seita.9G425100, Seita.3G232500, Seita.5G135700, Seita.7G030000, Seita.1G120500, Seita.4G173600, Seita.9G384800, Seita.1G007400, Seita.2G200100, Seita.4G008000, Seita.4G091600, Seita.2G200200, Seita.5G087200, Seita.9G113200,
Seita.3G161500, Seita.4G086300, Seita.8G153200, Seita.9G160300, Seita.3G333800, Seita.8G101000, Seita.9G544000, Seita.7G132600, Seita.5G274200, Seita.9G181600, Seita.9G432200, Seita.2G286400, Seita.8G244100, Seita.3G217600, Seita.8G006900, Seita.5G118900, Seita.6G063000, Seita.5G239300, Seita.3G062400, Seita.1G236400, Seita.6G158000, Seita.2G399900, Seita.9G476600, Seita.1G281500, Seita.2G213200,
Seita.6G190300, Seita.3G079100, Seita.3G142100, Seita.7G285100, Seita.3G223400, Seita.2G199800, Seita.2G199900, Seita.7G179800, Seita.2G138700, Seita.7G179600, Seita.6G239700, Seita.2G438400, Seita.7G167300, Seita.1G250900, Seita.6G211500, Seita.5G043800, Seita.5G034500, Seita.7G284800, Seita.2G079500, Seita.1G324800, Seita.9G054400, Seita.5G290600, Seita.8G237700, Seita.2G404100, Seita.5G355300,
Seita.5G301200, Seita.7G188300

Subgroup 2 (44):
Seita.5G098300 Seita.4G148800 Seita.3G058100 Seita.5G260200 Seita.3G222600 Seita.5G238400 Seita.9G319600 Seita.3G111800 Seita.3G058200 Seita.5G133800 Seita.1G169900 Seita.9G473800 Seita.3G225500 Seita.2G103800 Seita.5G129300 Seita.4G214200 Seita.5G259700 Seita.2G302300 Seita.5G216800 Seita.6G148300 Seita.9G321800 Seita.5G135900 Seita.2G104000 Seita.6G065500 Seita.5G183700
Seita.5G391300 Seita.6G054000 Seita.5G385300 Seita.3G113700 Seita.5G238500 Seita.3G143100 Seita.4G118600 Seita.3G134100 Seita.3G016200 Seita.3G354900 Seita.6G063100 Seita.9G340000 Seita.9G467400 Seita.3G124200 Seita.4G056600 Seita.1G289800 Seita.2G174300 Seita.3G133900 Seita.1G190100

Subgroup 3 (38):
Seita.1G069400, Seita.1G092500, Seita.1G146600, Seita.1G268700, Seita.1G283000, Seita.1G286400, Seita.2G013500, Seita.2G118400, Seita.2G168800, Seita.2G168900, Seita.2G197100, Seita.2G436900, Seita.3G029000, Seita.3G195600, Seita.3G199300, Seita.3G370000, Seita.3G373000, Seita.4G156200, Seita.4G175600, Seita.4G185800, Seita.4G266400, Seita.4G270600, Seita.5G003100, Seita.5G124700, Seita.6G053400,
Seita.6G120200, Seita.6G121500, Seita.6G152600, Seita.6G158900, Seita.7G163000, Seita.7G201600, Seita.7G223500, Seita.9G078300, Seita.9G080000, Seita.9G165800, Seita.9G416300, Seita.9G419000, Seita.9G554300

Subgroup 4 (10):
Seita.1G272700, Seita.1G275400, Seita.4G004600, Seita.4G266800, Seita.4G288100, Seita.5G110700, Seita.6G055700, Seita.7G212900, Seita.9G113800, Seita.9G113900

MapMan bin: RNA biosynthesis > transcriptional regulation > MYB  transcription factor superfamily
Identifier: 15.5.2
Parent bin: RNA biosynthesis > transcriptional regulation
Child terms with annotated genes: RNA biosynthesis > transcriptional regulation > MYB  transcription factor superfamily > transcription factor (MYB) (127); RNA biosynthesis > transcriptional regulation > MYB  transcription factor superfamily > transcription factor (MYB-related) (44); RNA biosynthesis > transcriptional regulation > MYB  transcription factor superfamily > transcription factor (GARP) (38); RNA biosynthesis > transcriptional regulation > MYB  transcription factor superfamily > transcription factor (REVEILLE) (10)
